D-ribose degradation in Citrobacter rodentium ICC168

Class: Carbohydrate metabolism. Proteins placed by automatic annotation (unreviewed entries).

Sub-pathway: D-ribose 5-phosphate from beta-D-ribopyranose
Step 1 of 2: D-ribose pyranase (EC 5.4.99.62). Genes: rbsD (ROD_39911, D2TH89)
  beta-D-ribopyranose = beta-D-ribofuranose [RHEA:25432]
Step 2 of 2: ribokinase (EC 2.7.1.15). Genes: rbsK (ROD_39871, D2TH85)
  D-ribose + ATP = D-ribose 5-phosphate + ADP + H(+) [RHEA:13697]
